β-1,4-D-mannosyl-N-acetyl-D-glucosamine degradation

Organism: Dokdonia sp. MED134
Source: GCF_000152925Cyc (gene list; steps from MetaCyc) (computationally predicted pathway/genome database)
The source copy stores no step order; order and directions below are inferred from shared metabolites.

Identifier: PWY-7586
Synonyms: β-1,4-D-mannosyl-N-acetyl-D-glucosamine degradation
Pathway class: Carbohydrate Degradation
Expected taxonomic range: Bacteroidetes/Chlorobi group

Reaction steps:
1. 4-O-β-D-mannopyranosyl-N-acetyl-D-glucosamine + phosphate <=> N-acetyl-D-glucosamine + α-D-mannose 1-phosphate (EC 2.4.1.320; RXN-15203)
2. D-mannopyranose 6-phosphate => α-D-mannose 1-phosphate (EC 5.4.2.8; PHOSMANMUT-RXN)
3. D-mannopyranose 6-phosphate <=> β-D-fructofuranose 6-phosphate (EC 5.3.1.8; MANNPISOM-RXN)

Genes (3): MED134_RS03480, MED134_RS00685, MED134_RS11130
